Phospholipid metabolism in Pseudomonas panipatensis

Class: Lipid metabolism. Proteins placed by automatic annotation (unreviewed entries).

Member: acyl phosphate:glycerol-3-phosphate acyltransferase (EC 2.3.1.275). Genes: plsY (SAMN05216272_107330, A0A1G8JFI8)
  an acyl phosphate + sn-glycerol 3-phosphate = a 1-acyl-sn-glycero-3-phosphate + phosphate [RHEA:34075]
Member: phosphate acyltransferase (EC 2.3.1.274). Genes: plsX (SAMN05216272_101600, A0A1G8CI81)
  a fatty acyl-[ACP] + phosphate = an acyl phosphate + holo-[ACP] [RHEA:42292]
